One subsystem of 16bestgem Ectocarpus crouaniorum 2c MALE, a genome-scale metabolic model of Ectocarpus crouaniorum: 3 reactions and 11 genes.

- H+ + (4-hydroxyphenyl)acetaldehyde + NADH → NAD+ + 4-tyrosol in the cytosol. 4-Hydroxyphenylethanol:NAD+ oxidoreductase, encoded by (E_crouaniorum_2c_M_contig6_15369_1) or (E_crouaniorum_2c_M_contig17_3766_1).
- L-tyrosine + pyruvate ⇌ 3-(4-hydroxyphenyl)pyruvate + L-alanine in the cytosol. L-tyrosine:pyruvate aminotransferase, encoded by (E_crouaniorum_2c_M_contig2_4969_1) or (E_crouaniorum_2c_M_contig60_15785_1).
- L-tyrosine + 2-oxoglutarate ⇌ 3-(4-hydroxyphenyl)pyruvate + L-glutamate in the cytosol. L-Tyrosine:2-oxoglutarate aminotransferase, encoded by (E_crouaniorum_2c_M_contig17_3731_1) or (E_crouaniorum_2c_M_contig32_9905_1) or (E_crouaniorum_2c_M_contig2_5326_1) or (E_crouaniorum_2c_M_contig9_17579_1) or (E_crouaniorum_2c_M_contig54_14798_1) or (E_crouaniorum_2c_M_contig34_10365_1) or (E_crouaniorum_2c_M_contig1_94_1).

Subsystem: L-tyrosine degradation III